A KEGG organism pathway
Organism: Glycine soja (wild soybean) (Eukaryotes > Plants > Eudicots > Pea family)
Derived from the reference map by orthology, which does not show that the pathway is active here.

## Reaction sequence 1
1. Pectin => Pectate. Pectin + n H2O <=> n Methanol + Pectate (R02362, EC 3.1.1.11). Catalysed by pectinesterase: 114367454, 114367457, 114367958, 114369595, 114370953, 114371029, 114371048, 114371057, 114372083, 114372171, 114372178, 114375212, 114378033, 114378041, 114378751, 114378761, 114379338, 114380908, 114381956, 114382426, 114382725, 114383024, 114386957, 114387234, 114387648, 114388011, 114388438, 114389757, 114390508, 114393197, 114393370, 114397759, 114398277, 114398283, 114398474, 114399441, 114399715, 114399763, 114399822, 114399869, 114399909, 114400498, 114401508, 114403471, 114405375, 114405376, 114405905, 114405906, 114405907, 114407388, 114407389, 114407391, 114407467, 114407571, 114407619, 114409379, 114412492, 114412503, 114412510, 114413542, 114415553, 114417220, 114417238, 114417248, 114417387, 114417426, 114417428, 114418071, 114418072, 114418225, 114419138, 114419279, 114419281, 114419298, 114420019, 114422753, 114425058, 114425081, 114425543, 114425637, 114425893.
2. Pectate => Digalacturonate. Pectate + H2O <=> Digalacturonate + Pectate (R02360, EC 3.2.1.15). Catalysed by polygalacturonase: 114367360, 114367583, 114368155, 114369365, 114369689, 114370218, 114371521, 114373570, 114375635, 114379337, 114380239, 114385248, 114386310, 114387249, 114387435, 114388567, 114391695, 114399278, 114399548, 114402816, 114405116, 114405117, 114405458, 114405459, 114405460, 114405517, 114411669, 114413234, 114417661, 114419810.
3. Digalacturonate => D-Galacturonate. Digalacturonate + H2O <=> 2 D-Galacturonate (R07413, EC 3.2.1.67). Catalysed by galacturan 1,4-alpha-galacturonidase: 114370342, 114377129, 114383748, 114384482, 114385837, 114399833, 114409668, 114420018, 114421076, 114425546.

## Reaction sequence 2
1. myo-Inositol => D-Glucuronate. myo-Inositol + Oxygen <=> D-Glucuronate + H2O (R01184, EC 1.13.99.1). Catalysed by inositol oxygenase: 114407457, 114413528, 114417971, 114418886, 114422354.
2. D-Glucuronate <=> D-Glucuronate 1-phosphate. ATP + D-Glucuronate <=> ADP + D-Glucuronate 1-phosphate (R01476, EC 2.7.1.43). Catalysed by glucuronokinase: 114411638.
3. D-Glucuronate 1-phosphate <=> UDP-glucuronate. UTP + D-Glucuronate 1-phosphate <=> Diphosphate + UDP-glucuronate (R01381, EC 2.7.7.64). Catalysed by UDP-sugar pyrophosphorylase: 114410378, 114415459.

## Further reactions
  UDP-glucose <=> UDP-glucuronate. UDP-glucose + H2O + 2 NAD+ <=> UDP-glucuronate + 2 NADH + 2 H+ (R00286, EC 1.1.1.22). Catalysed by UDPglucose 6-dehydrogenase: 114382397, 114387222, 114392613, 114395932, 114400269, 114411818, 114411947, 114422691.
  D-Glucuronate <=> L-Gulonate. L-Gulonate + NADP+ <=> D-Glucuronate + NADPH + H+ (R01481, EC 1.1.1.2). Catalysed by alcohol dehydrogenase (NADP+): 114395431, 114396119, 114396606, 114406198, 114406200, 114406202, 114415001, 114415017, 114425141, 114425569.
  Xylitol <=> D-Xylulose. Xylitol + NAD+ <=> D-Xylulose + NADH + H+ (R01896, EC 1.1.1.14). Catalysed by L-iditol 2-dehydrogenase: 114368601, 114391180.
  D-Xylulose <=> D-Xylulose 5-phosphate. ATP + D-Xylulose <=> ADP + D-Xylulose 5-phosphate (R01639, EC 2.7.1.17). Catalysed by xylulokinase: 114409161.
  D-Glucose 1-phosphate => UDP-glucose. UTP + D-Glucose 1-phosphate <=> Diphosphate + UDP-glucose (R00289, EC 2.7.7.64, 2.7.7.9). Catalysed by UTP--glucose-1-phosphate uridylyltransferase: 114382719, 114383178, 114396233, 114397755, 114414402; UDP-sugar pyrophosphorylase: 114410378, 114415459.
  D-Xylose <=> D-Xylulose (R01432, EC 5.3.1.5). Catalysed by xylose isomerase: 114393701.
  Pectate => D-Galacturonate. Pectate + H2O <=> D-Galacturonate + Pectate (R01982, EC 3.2.1.15, 3.2.1.67). Catalysed by polygalacturonase: 114367360, 114367583, 114368155, 114369365, 114369689, 114370218, 114371521, 114373570, 114375635, 114379337, 114380239, 114385248, 114386310, 114387249, 114387435, 114388567, 114391695, 114399278, 114399548, 114402816, 114405116, 114405117, 114405458, 114405459, 114405460, 114405517, 114411669, 114413234, 114417661, 114419810; galacturan 1,4-alpha-galacturonidase: 114370342, 114377129, 114383748, 114384482, 114385837, 114399833, 114409668, 114420018, 114421076, 114425546.
  Pectate => 4-(4-Deoxy-alpha-D-gluc-4-enuronosyl)-D-galacturonate. Pectate <=> 4-(4-Deoxy-alpha-D-gluc-4-enuronosyl)-D-galacturonate + Pectate (R02361, EC 4.2.2.2). Catalysed by pectate lyase: 114367699, 114370635, 114372058, 114375111, 114379065, 114381104, 114381281, 114381829, 114382030, 114382104, 114382738, 114387227, 114389698, 114392857, 114395336, 114395979, 114396112, 114397754, 114399074, 114403148, 114403377, 114403513, 114405738, 114407116, 114409749, 114409901, 114410788, 114411243, 114412022, 114412539, 114416322, 114423776, 114424622.
  D-Ribulose 5-phosphate <=> D-Xylulose 5-phosphate (R01529, EC 5.1.3.1). Catalysed by ribulose-phosphate 3-epimerase: 114391240, 114392110, 114400514, 114411844.
  D-Ribulose <=> D-Ribulose 5-phosphate. ATP + D-Ribulose <=> ADP + D-Ribulose 5-phosphate (R01526, EC 2.7.1.47). Catalysed by D-ribulokinase: 114382259, 114393298; D-ribulokinase: 114377566.

This pathway is Pentose and glucuronate interconversions - Glycine soja (wild soybean).
KEGG pathway gsj00040
Class: Metabolism > Carbohydrate metabolism

## Modules complete in this genome
  Pectin degradation (M00081)
  UDP-GlcA biosynthesis, myo-inositol => GlcA => UDP-GlcA (M00994)
